A KEGG organism pathway
Organism: Wujia chipingensis (Prokaryotes > Bacteria > Clostridia > Wujia)
Projected from a reference pathway through KEGG orthologs, so not all of it need apply to this organism.

Reaction sequence 1
1. L-Glutamine => Carbamoyl phosphate. 2 ATP + L-Glutamine + HCO3- + H2O <=> 2 ADP + Orthophosphate + L-Glutamate + Carbamoyl phosphate (R00575, EC 6.3.5.5). Catalysed by carbamoyl-phosphate synthase large subunit: carB (H9Q76_05175), carB (H9Q76_10205); carbamoyl-phosphate synthase small subunit: H9Q76_05170.
2. Carbamoyl phosphate => N-Carbamoyl-L-aspartate. Carbamoyl phosphate + L-Aspartate <=> Orthophosphate + N-Carbamoyl-L-aspartate (R01397, EC 2.1.3.2). Catalysed by aspartate carbamoyltransferase catalytic subunit: pyrB (H9Q76_00750); aspartate carbamoyltransferase regulatory subunit: H9Q76_00755.
3. N-Carbamoyl-L-aspartate <=> (S)-Dihydroorotate. (S)-Dihydroorotate + H2O <=> N-Carbamoyl-L-aspartate (R01993, EC 3.5.2.3). Catalysed by dihydroorotase: H9Q76_04920.
4. (S)-Dihydroorotate <=> Orotate. (S)-Dihydroorotate + NAD+ <=> Orotate + H+ + NADH (R01869, EC 1.3.1.14). Catalysed by dihydroorotate dehydrogenase electron transfer subunit: H9Q76_04930; dihydroorotate dehydrogenase (NAD+) catalytic subunit: H9Q76_04935.
5. Orotate + 5-Phospho-alpha-D-ribose 1-diphosphate <=> Orotidine 5'-phosphate. Orotidine 5'-phosphate + Diphosphate <=> Orotate + 5-Phospho-alpha-D-ribose 1-diphosphate (R01870, EC 2.4.2.10). Catalysed by orotate phosphoribosyltransferase: pyrE (H9Q76_08025).
6. Orotidine 5'-phosphate => UMP. Orotidine 5'-phosphate <=> UMP + CO2 (R00965, EC 4.1.1.23). Catalysed by orotidine-5'-phosphate decarboxylase: pyrF (H9Q76_04925).

Reaction sequence 2 (genes listed for only part of it)
1. UMP <=> UDP. ATP + UMP <=> ADP + UDP (R00158, EC 2.7.4.22). Catalysed by uridylate kinase: pyrH (H9Q76_08740).
2. UDP <=> UTP. Reaction R00156. No gene is listed for this step.
3. UTP => CTP. ATP + UTP + Ammonia <=> ADP + Orthophosphate + CTP (R00571, EC 6.3.4.2). Catalysed by CTP synthase: H9Q76_02405. Alternatively: ATP + UTP + L-Glutamine + H2O <=> ADP + Orthophosphate + CTP + L-Glutamate (R00573, EC 6.3.4.2). Catalysed by CTP synthase: H9Q76_02405.
4. CTP <=> CDP. Reaction R00570. No gene is listed for this step.

Reaction sequence 3 (genes listed for only part of it)
1. UDP => dUDP. Reaction R02018. No gene is listed for this step.
2. dUDP <=> dUTP. Reaction R02331. No gene is listed for this step.
3. dUTP => dUMP. dUTP + H2O <=> dUMP + Diphosphate (R02100, EC 3.6.1.23). Catalysed by dUTP diphosphatase: dut (H9Q76_11755).
4. dUMP => dTMP. dUMP + 5,10-Methylenetetrahydrofolate <=> Dihydrofolate + dTMP (R02101, EC 2.1.1.45). Catalysed by thymidylate synthase: thyA (H9Q76_05195).
5. dTMP => dTDP. ATP + dTMP <=> ADP + dTDP (R02094, EC 2.7.4.9). Catalysed by dTMP kinase: H9Q76_01280.
6. dTDP <=> dTTP. Reaction R02093. No gene is listed for this step.

Further reactions
Uracil => UMP. UMP + Diphosphate <=> Uracil + 5-Phospho-alpha-D-ribose 1-diphosphate (R00966, EC 2.4.2.9). Catalysed by uracil phosphoribosyltransferase: upp (H9Q76_10220).
Uridine => UMP. ATP + Uridine <=> ADP + UMP (R00964, EC 2.7.1.48). Catalysed by uridine kinase: H9Q76_03380.
Uridine => UMP. UTP + Uridine <=> UDP + UMP (R00967). Catalysed by uridine kinase: H9Q76_03380.
Uridine => UMP. GTP + Uridine <=> GDP + UMP (R00968, EC 2.7.1.48). Catalysed by uridine kinase: H9Q76_03380.
Uridine => UMP. ITP + Uridine <=> IDP + UMP (R00970). Catalysed by uridine kinase: H9Q76_03380.
Uridine <=> Uracil. Uridine + Orthophosphate <=> Uracil + alpha-D-Ribose 1-phosphate (R01876, EC 2.4.2.2). Catalysed by pyrimidine-nucleoside phosphorylase: H9Q76_04960.
Uridine => UMP. dGTP + Uridine <=> dGDP + UMP (R01880). Catalysed by uridine kinase: H9Q76_03380.
Uridine => UMP. dTTP + Uridine <=> dTDP + UMP (R02097). Catalysed by uridine kinase: H9Q76_03380.
Uridine => UMP. dCTP + Uridine <=> dCDP + UMP (R02327). Catalysed by uridine kinase: H9Q76_03380.
Uridine => UMP. dUTP + Uridine <=> dUDP + UMP (R02332). Catalysed by uridine kinase: H9Q76_03380.
dUMP => dUDP. ATP + dUMP <=> ADP + dUDP (R02098, EC 2.7.4.9). Catalysed by dTMP kinase: H9Q76_01280.
dUMP => Deoxyuridine. dUMP + H2O <=> Deoxyuridine + Orthophosphate (R02102, EC 3.1.3.89). Catalysed by 5'-deoxynucleotidase: yfbR (H9Q76_03085).
Deoxyuridine <=> Uracil. Deoxyuridine + Orthophosphate <=> Uracil + 2-Deoxy-D-ribose 1-phosphate (R02484, EC 2.4.2.2). Catalysed by pyrimidine-nucleoside phosphorylase: H9Q76_04960.
dTMP => Thymidine. dTMP + H2O <=> Thymidine + Orthophosphate (R01569, EC 3.1.3.89). Catalysed by 5'-deoxynucleotidase: yfbR.
Thymidine <=> Thymine + 2-Deoxy-D-ribose 1-phosphate. Thymidine + Orthophosphate <=> Thymine + 2-Deoxy-D-ribose 1-phosphate (R01570, EC 2.4.2.2). Catalysed by pyrimidine-nucleoside phosphorylase: H9Q76_04960.
dTTP => dTMP. dTTP + H2O <=> dTMP + Diphosphate (R11323, EC 3.6.1.-). Catalysed by nucleoside triphosphate pyrophosphatase: maf (H9Q76_00500).
UTP => UMP. UTP + H2O <=> UMP + Diphosphate (R00662, EC 3.6.1.-). Catalysed by nucleoside triphosphate pyrophosphatase: maf.
UTP => dUTP. UTP + Formate <=> dUTP + CO2 + H2O (R11635, EC 1.1.98.6). Catalysed by ribonucleoside-triphosphate reductase (formate): nrdD (H9Q76_10200), nrdD (H9Q76_11745).
CTP => CMP. CTP + H2O <=> CMP + Diphosphate (R00515, EC 3.6.1.-). Catalysed by nucleoside triphosphate pyrophosphatase: maf.
Cytosine <=> Cytidine. Cytidine + Orthophosphate <=> Cytosine + alpha-D-Ribose 1-phosphate (R02296, EC 2.4.2.2). Catalysed by pyrimidine-nucleoside phosphorylase: H9Q76_04960.
Cytidine => CMP. ATP + Cytidine <=> ADP + CMP (R00513, EC 2.7.1.48). Catalysed by uridine kinase: H9Q76_03380.
Cytidine => CMP. UTP + Cytidine <=> UDP + CMP (R00516). Catalysed by uridine kinase: H9Q76_03380.
CMP <=> CDP. ATP + CMP <=> ADP + CDP (R00512, EC 2.7.4.25). Catalysed by CMP/dCMP kinase: H9Q76_06200.
dCMP => dUMP. dCMP + H2O <=> dUMP + Ammonia (R01663, EC 3.5.4.12). Catalysed by dCMP deaminase: H9Q76_01705.
dCMP => Deoxycytidine. dCMP + H2O <=> Deoxycytidine + Orthophosphate (R01664, EC 3.1.3.89). Catalysed by 5'-deoxynucleotidase: yfbR.
dCMP <=> dCDP. ATP + dCMP <=> ADP + dCDP (R01665, EC 2.7.4.25). Catalysed by CMP/dCMP kinase: H9Q76_06200.
Deoxycytidine => Deoxyuridine. Deoxycytidine + H2O <=> Deoxyuridine + Ammonia (R02485, EC 3.5.4.5). Catalysed by cytidine deaminase: H9Q76_07945.
Cytidine => CMP. GTP + Cytidine <=> GDP + CMP (R00517, EC 2.7.1.48). Catalysed by uridine kinase: H9Q76_03380.
Cytidine => CMP. dATP + Cytidine <=> dADP + CMP (R01548). Catalysed by uridine kinase: H9Q76_03380.
Cytidine => Uridine. Cytidine + H2O <=> Uridine + Ammonia (R01878, EC 3.5.4.5). Catalysed by cytidine deaminase: H9Q76_07945.
Cytidine => CMP. dGTP + Cytidine <=> dGDP + CMP (R02091). Catalysed by uridine kinase: H9Q76_03380.
Cytidine => CMP. dCTP + Cytidine <=> dCDP + CMP (R02371). Catalysed by uridine kinase: H9Q76_03380.
Cytidine => CMP. dUTP + Cytidine <=> dUDP + CMP (R02372). Catalysed by uridine kinase: H9Q76_03380.
CTP => dCTP. CTP + Formate <=> dCTP + CO2 + H2O (R11636, EC 1.1.98.6). Catalysed by ribonucleoside-triphosphate reductase (formate): nrdD.

This pathway is Pyrimidine metabolism - Wujia chipingensis.
KEGG pathway wcp00240
Class: Metabolism > Nucleotide metabolism

Modules complete in this genome
De novo pyrimidine biosynthesis, glutamine (+ PRPP) => UMP (M00051)
